Pathway: One carbon pool by folate - Synechococcus elongatus PCC 7942 = FACHB-805
KEGG pathway syf00670
Organism: Synechococcus elongatus PCC 7942 = FACHB-805 (Prokaryotes > Bacteria > Cyanobacteriota > Synechococcus)
The steps and any description are KEGG's general ones. This genome's genes are matched to them by orthology.
Class: Metabolism > Metabolism of cofactors and vitamins

C1-unit interconversion, prokaryotes (module M00140, partly present):
(1) Tetrahydrofolate <=> 5,10-Methylenetetrahydrofolate. 5,10-Methylenetetrahydrofolate + Glycine + H2O <=> Tetrahydrofolate + L-Serine (R00945, EC 2.1.2.1). Catalysed by glycine hydroxymethyltransferase: Synpcc7942_0282.
(2) 5,10-Methylenetetrahydrofolate <=> 5,10-Methenyltetrahydrofolate. 5,10-Methylenetetrahydrofolate + NADP+ <=> 5,10-Methenyltetrahydrofolate + NADPH (R01220, EC 1.5.1.5). Catalysed by methylenetetrahydrofolate dehydrogenase (NADP+) / methenyltetrahydrofolate cyclohydrolase: Synpcc7942_0777.
(3) 5,10-Methenyltetrahydrofolate <=> 10-Formyltetrahydrofolate. 5,10-Methenyltetrahydrofolate + H2O <=> 10-Formyltetrahydrofolate + H+ (R01655, EC 3.5.4.9). Catalysed by methylenetetrahydrofolate dehydrogenase (NADP+) / methenyltetrahydrofolate cyclohydrolase: Synpcc7942_0777.
(4) 10-Formyltetrahydrofolate <=> Tetrahydrofolate. Reaction R00943. No gene is listed for this step.

Further reactions:
* 5-Methyltetrahydrofolate <=> Tetrahydrofolate. 5-Methyltetrahydrofolate + L-Homocysteine <=> Tetrahydrofolate + L-Methionine (R00946, EC 2.1.1.13). Catalysed by 5-methyltetrahydrofolate--homocysteine methyltransferase: Synpcc7942_1372.
* Tetrahydrofolate <=> 5,10-Methylenetetrahydrofolate. [Protein]-S8-aminomethyldihydrolipoyllysine + Tetrahydrofolate <=> Dihydrolipoylprotein + 5,10-Methylenetetrahydrofolate + Ammonia (R04125, EC 2.1.2.10). Catalysed by glycine cleavage system T protein (aminomethyltransferase): Synpcc7942_2308.
* 5,10-Methylenetetrahydrofolate <=> Tetrahydrofolate. 5,10-Methylenetetrahydrofolate + dUMP + NADPH + H+ <=> Tetrahydrofolate + dTMP + NADP+ (R06613, EC 2.1.1.148). Catalysed by thymidylate synthase (FAD): Synpcc7942_1044.
* 5,10-Methylenetetrahydrofolate => 5-Methyltetrahydrofolate. 5-Methyltetrahydrofolate + NAD+ <=> 5,10-Methylenetetrahydrofolate + NADH + H+ (R07168, EC 1.5.1.54). Catalysed by methylenetetrahydrofolate reductase (NADH): Synpcc7942_1309.
* 5,10-Methenyltetrahydrofolate => Folinic acid. Folinic acid <=> 5,10-Methenyltetrahydrofolate + H2O (R02300, EC 2.1.2.10). Catalysed by glycine cleavage system T protein (aminomethyltransferase): Synpcc7942_2308.
* Folinic acid => 5,10-Methenyltetrahydrofolate. ATP + Folinic acid + H+ <=> ADP + Orthophosphate + 5,10-Methenyltetrahydrofolate (R02301, EC 6.3.3.2). Catalysed by 5-formyltetrahydrofolate cyclo-ligase: Synpcc7942_1300.
* 5,10-Methenyltetrahydrofolate => Tetrahydrofolate. 5'-Phosphoribosylglycinamide + 5,10-Methenyltetrahydrofolate + H2O <=> 5'-Phosphoribosyl-N-formylglycinamide + Tetrahydrofolate (R04326, EC 2.1.2.2). Catalysed by phosphoribosylglycinamide formyltransferase 1: Synpcc7942_0958.
* 10-Formyltetrahydrofolate => Tetrahydrofolate. 10-Formyltetrahydrofolate + H2O <=> Formate + Tetrahydrofolate (R00944, EC 3.5.1.10). Catalysed by formyltetrahydrofolate deformylase: Synpcc7942_1008.
* 10-Formyltetrahydrofolate => Tetrahydrofolate. L-Methionyl-tRNA + 10-Formyltetrahydrofolate <=> Tetrahydrofolate + N-Formylmethionyl-tRNA (R03940, EC 2.1.2.9). Catalysed by methionyl-tRNA formyltransferase: Synpcc7942_2110.
* 10-Formyltetrahydrofolate <=> Tetrahydrofolate. 10-Formyltetrahydrofolate + 5'-Phosphoribosylglycinamide <=> Tetrahydrofolate + 5'-Phosphoribosyl-N-formylglycinamide (R04325, EC 2.1.2.2). Catalysed by phosphoribosylglycinamide formyltransferase 1: Synpcc7942_0958.
* 10-Formyltetrahydrofolate <=> Tetrahydrofolate. 10-Formyltetrahydrofolate + 1-(5'-Phosphoribosyl)-5-amino-4-imidazolecarboxamide <=> Tetrahydrofolate + 1-(5'-Phosphoribosyl)-5-formamido-4-imidazolecarboxamide (R04560, EC 2.1.2.3). Catalysed by phosphoribosylaminoimidazolecarboxamide formyltransferase / IMP cyclohydrolase: Synpcc7942_0396.

Modules complete in this genome:
* Glycine cleavage system (M00621)
